Enzyme classification > EC_2 transferases > EC_2.5 transferase transferring alkyl or aryl group, other than methyl group
Setaria italica, MapMan bin assignment (PLAZA 5.0)

Identifier: 50.2.5
Parent bin: Enzyme classification > EC_2 transferases

Genes assigned to this bin (12):
Seita.1G035300, Seita.3G131900, Seita.3G404000, Seita.4G074600, Seita.4G074700, Seita.4G074900, Seita.4G075200, Seita.5G357800, Seita.5G466700, Seita.7G020900, Seita.7G096600, Seita.7G298900
